Teichoic acid biosynthesis - Caenibius tardaugens
KEGG pathway ntd00552
Organism: Caenibius tardaugens (Prokaryotes > Bacteria > Alphaproteobacteria > Caenibius)
Genes are placed on KEGG's reference pathway by orthology. The organism may not use every step.
Class: Metabolism > Glycan biosynthesis and metabolism

Teichoic acids (TAs) are a class of cell surface glycopolymers found in the cell wall of Gram-positive bacteria. They are anionic polymers consisting of glycerol phosphate (GroP) or ribitol phosphate (RboP) repeat units linked by phosphodiester bonds. There are two types of teichoic acids: wall teichoic acid (WTA), which is attached to peptidoglycan by a disaccharide linkage unit, and lipoteichoic acid (LTA), which is attached to the plasma membrane by the Glc-DAG anchor. The repat units of both WTA and LTA may further be modified by glycosyl residues and/or D-alanine esters, generating structural variations.

## Reactions
- di-trans,poly-cis-Undecaprenyl diphosphate => di-trans,poly-cis-Undecaprenyl phosphate. di-trans,poly-cis-Undecaprenyl diphosphate + H2O <=> di-trans,poly-cis-Undecaprenyl phosphate + Orthophosphate (R05627, EC 3.6.1.27). Catalysed by undecaprenyl-diphosphatase: EGO55_09605.
